DUMP biosynthesis in Actinoplanes xinjiangensis

Class: Pyrimidine metabolism. Proteins placed by automatic annotation (unreviewed entries).

Sub-pathway: dUMP from dCTP
Step 1 of 1: dCTP deaminase (dUMP-forming) (EC 3.5.4.30). Genes: dcd (BC793_12339, A0A316F494)
  dCTP + 2 H2O = dUMP + NH4(+) + diphosphate [RHEA:19205]

Sub-pathway: dUMP from dCTP (dUTP route)
Step 2 of 2: dUTP diphosphatase (EC 3.6.1.23). Genes: dut (BC793_10341, A0A316FR64)
  dUTP + H2O = dUMP + diphosphate + H(+) [RHEA:10248]
